Urate degradation in Hansenula anomala

Class: Purine metabolism. Proteins placed by automatic annotation (unreviewed entries).

Sub-pathway: (S)-allantoin from urate
Step 1 of 3: factor independent urate hydroxylase (EC 1.7.3.3). Genes: WICANDRAFT_61331 (A0A1E3P5N8)
  urate + O2 + H2O = 5-hydroxyisourate + H2O2 [RHEA:21368]
